MapMan bin: RNA processing > pre-mRNA splicing > spliceosome-associated non-snRNP MOS4-associated complex (MAC) > associated components > component MAC7
Species: Brachypodium distachyon
Database: MapMan bin assignment (PLAZA 5.0)
Identifier: 16.2.5.2.3
Parent bin: RNA processing > pre-mRNA splicing > spliceosome-associated non-snRNP MOS4-associated complex (MAC) > associated components

Genes assigned to this bin (1):
- LOC100828122 (intron-binding protein aquarius)
